L-methionine biosynthesis via de novo pathway in Confluentibacter flavum

Class: Amino-acid biosynthesis. Proteins placed by automatic annotation (unreviewed entries).

Sub-pathway: L-homocysteine from O-succinyl-L-homoserine
Step 1 of 1. Genes: metZ (CSW08_02620, A0A2N3HN94)
  O-succinyl-L-homoserine + hydrogen sulfide = L-homocysteine + succinate [RHEA:27826]

Sub-pathway: L-homoserine from L-aspartate
Step 1 of 3: aspartate kinase (EC 2.7.2.4). Genes: CSW08_10290 (A0A2N3HJ98), CSW08_00575 (A0A2N3HPD9)
  L-aspartate + ATP = 4-phospho-L-aspartate + ADP [RHEA:23776]
Step 1 of 3: aspartate kinase (EC 2.7.2.4); homoserine dehydrogenase (EC 1.1.1.3). Genes: CSW08_10065 (A0A2N3HJ96), CSW08_02615 (A0A2N3HNF5)
  L-aspartate + ATP = 4-phospho-L-aspartate + ADP [RHEA:23776]
  L-homoserine + NAD(+) = L-aspartate 4-semialdehyde + NADH + H(+) [RHEA:15757]
  L-homoserine + NADP(+) = L-aspartate 4-semialdehyde + NADPH + H(+) [RHEA:15761]
Step 2 of 3: aspartate-semialdehyde dehydrogenase (EC 1.2.1.11). Genes: asd (CSW08_05540, A0A2N3HM23)
  L-aspartate 4-semialdehyde + phosphate + NADP(+) = 4-phospho-L-aspartate + NADPH + H(+) [RHEA:24284]

Sub-pathway: L-methionine from L-homocysteine (MetH route)
Step 1 of 1: methionine synthase (EC 2.1.1.13). Genes: metH (CSW08_02705, A0A2N3HNC1)
  (6S)-5-methyl-5,6,7,8-tetrahydrofolate + L-homocysteine = (6S)-5,6,7,8-tetrahydrofolate + L-methionine [RHEA:11172]
